Amino acid metabolism > degradation > branched-chain amino acid > leucine > hydroxymethylglutaryl-CoA lyase
Erigeron canadensis, MapMan bin assignment (PLAZA 5.0)

Identifier: 4.2.7.5.2
Parent bin: Amino acid metabolism > degradation > branched-chain amino acid > leucine

Genes assigned to this bin (3):
- ECA238G0449
- ECA240G1215
- ECA248G0096
